A KEGG organism pathway
Organism: Flexistipes sinusarabici (Prokaryotes > Bacteria > Deferribacterota > Flexistipes)
Genes are placed on KEGG's reference pathway by orthology. The organism may not use every step.

## Reaction sequence 1
(1) L-Aspartate => Iminoaspartate. L-Aspartate + Oxygen <=> Iminoaspartate + Hydrogen peroxide (R00481, EC 1.4.3.16). Catalysed by L-aspartate oxidase: Flexsi_1169.
(2) Iminoaspartate => Quinolinate. Quinolinate + 2 H2O + Orthophosphate <=> Iminoaspartate + Glycerone phosphate (R04292, EC 2.5.1.72). Catalysed by quinolinate synthase: Flexsi_1713.
(3) Quinolinate => Nicotinate D-ribonucleotide. Nicotinate D-ribonucleotide + Diphosphate + CO2 <=> Quinolinate + 5-Phospho-alpha-D-ribose 1-diphosphate (R03348, EC 2.4.2.19). Catalysed by nicotinate-nucleotide pyrophosphorylase (carboxylating): Flexsi_1006.
(4) Nicotinate D-ribonucleotide <=> Deamino-NAD+. ATP + Nicotinate D-ribonucleotide <=> Diphosphate + Deamino-NAD+ (R03005, EC 2.7.7.18). Catalysed by nicotinate-nucleotide adenylyltransferase: Flexsi_1390.
(5) Deamino-NAD+ => NAD+. ATP + Deamino-NAD+ + Ammonia <=> AMP + Diphosphate + NAD+ (R00189, EC 6.3.1.5). Catalysed by NAD+ synthase: Flexsi_1809, Flexsi_2254.

## Further reactions
  Succinate semialdehyde => Succinate. Succinate semialdehyde + NAD+ + H2O <=> Succinate + NADH + H+ (R00713, EC 1.2.1.16). Catalysed by succinate-semialdehyde dehydrogenase / glutarate-semialdehyde dehydrogenase: Flexsi_1933.
  Succinate semialdehyde => Succinate. Succinate semialdehyde + NADP+ + H2O <=> Succinate + NADPH + H+ (R00714, EC 1.2.1.16, 1.2.1.79). Catalysed by succinate-semialdehyde dehydrogenase / glutarate-semialdehyde dehydrogenase: Flexsi_1933.
  Nicotinate D-ribonucleotide <=> Nicotinate. Nicotinate D-ribonucleotide + Diphosphate + ADP + Orthophosphate <=> Nicotinate + 5-Phospho-alpha-D-ribose 1-diphosphate + ATP + H2O + H+ (R01724, EC 6.3.4.21). Catalysed by nicotinate phosphoribosyltransferase: Flexsi_0661.
  Nicotinate D-ribonucleotide => Nicotinate D-ribonucleoside. Nicotinate D-ribonucleotide + H2O <=> Nicotinate D-ribonucleoside + Orthophosphate (R03346, EC 3.1.3.5). Catalysed by 5'/3'-nucleotidase: Flexsi_1501.
  Deamino-NAD+ => Nicotinate D-ribonucleotide. Deamino-NAD+ + H2O <=> AMP + Nicotinate D-ribonucleotide (R03004, EC 3.6.1.9). Catalysed by nucleoside triphosphate diphosphatase: Flexsi_1412.
  NAD+ => Nicotinamide D-ribonucleotide. NAD+ + H2O <=> AMP + Nicotinamide D-ribonucleotide (R00103, EC 3.6.1.9). Catalysed by nucleoside triphosphate diphosphatase: Flexsi_1412.
  Nicotinamide D-ribonucleotide <=> NAD+. ATP + Nicotinamide D-ribonucleotide <=> Diphosphate + NAD+ (R00137, EC 2.7.7.18). Catalysed by nicotinate-nucleotide adenylyltransferase: Flexsi_1390.
  NAD+ => NADP+. ATP + NAD+ <=> ADP + NADP+ (R00104, EC 2.7.1.23). Catalysed by NAD+ kinase: Flexsi_1272.
  NAD+ => Nicotinamide. NAD+ + Histone N6-acetyl-L-lysine + H2O <=> Nicotinamide + Histone-L-lysine + O-Acetyl-ADP-ribose + H+ (R10633, EC 2.3.1.286). Catalysed by NAD-dependent protein deacetylase/lipoamidase: Flexsi_0648.
  NAD+ => Nicotinamide. NAD+ + Protein N6-acetyl-L-lysine + H2O <=> Nicotinamide + Protein lysine + O-Acetyl-ADP-ribose + H+ (R10634, EC 2.3.1.286). Catalysed by NAD-dependent protein deacetylase/lipoamidase: Flexsi_0648.
  Nicotinamide D-ribonucleotide => Nicotinamide-beta-riboside. Nicotinamide D-ribonucleotide + H2O <=> Nicotinamide-beta-riboside + Orthophosphate (R02323, EC 3.1.3.5). Catalysed by 5'/3'-nucleotidase: Flexsi_1501.

## Compounds on the reference map, across all species
NAD+; NADP+; Pyruvate; Succinate; L-Aspartate; Glycerone phosphate; Fumarate; Nicotinamide; Propanoate; Succinate semialdehyde; Nicotinate; 4-Aminobutanoate; Nicotinamide D-ribonucleotide; Nicotine; Deamino-NAD+; 2,3-Dimethylmaleate; 6-Hydroxynicotinate; (S)-6-Hydroxynicotine; 2,5-Dihydroxypyridine; Nicotinate D-ribonucleotide; 6-Hydroxypseudooxynicotine; Maleic acid; Maleamate; Methylitaconate; 1-Methylnicotinamide; 2-Methyleneglutarate; (R)-6-Hydroxynicotine; 2,6-Dihydroxypyridine; Nicotinamide-beta-riboside; 2,3,6-Trihydroxypyridine; (2R,3S)-2,3-Dimethylmalate; Quinolinate; 6-Oxo-1,4,5,6-tetrahydronicotinate; Nicotinurate; Iminoaspartate; Nicotinate D-ribonucleoside; N1-Methyl-2-pyridone-5-carboxamide; N1-Methyl-4-pyridone-5-carboxamide; 1-Methylpyrrolinium; 2,6-Dihydroxynicotinate; 2,6-Dihydroxypseudooxynicotine; 4-Methylaminobutyrate; 2,6-Dihydroxy-N-methylmyosmine; Blue pigment; 2-Formylglutarate; (R)-Nicotine; (S)-2-(Hydroxymethyl)glutarate; N-Formylmaleamic acid; 4-Oxo-1-(3-pyridyl)-1-butanone; 3-Succinoylpyridine; 6-Hydroxy-3-succinoylpyridine; Pseudooxynicotine; 3,3'-Bipyridine-2,2',5,5',6,6'-hexol; 5-(N-Methyl-4,5-dihydro-1H-pyrrol-2-yl)pyridin-2-ol; N-Methylmyosmine

This pathway is Nicotinate and nicotinamide metabolism - Flexistipes sinusarabici.
KEGG pathway fsi00760
Class: Metabolism > Metabolism of cofactors and vitamins

## Modules complete in this genome
  NAD biosynthesis, aspartate => quinolinate => NAD (M00115)

## Related pathways
  Citrate cycle (TCA cycle); Alanine, aspartate and glutamate metabolism; Tryptophan metabolism; Pyruvate metabolism; C5-Branched dibasic acid metabolism
